A KEGG organism pathway
Organism: Neisseria dumasiana (Prokaryotes > Bacteria > Betaproteobacteria > Neisseria)
Derived from the reference map by orthology, which does not show that the pathway is active here.

[Reactions]
Hexadecanoic acid <=> Palmitoyl-CoA. ATP + Hexadecanoic acid + CoA <=> AMP + Palmitoyl-CoA + Diphosphate (R01280, EC 6.2.1.3). Catalysed by long-chain-fatty-acid---CoA ligase: LVJ88_03620.
Primary alcohol <=> Aldehyde. Primary alcohol + NAD+ <=> Aldehyde + NADH + H+ (R00623, EC 1.1.1.1). Catalysed by acetaldehyde dehydrogenase / alcohol dehydrogenase: adhE (LVJ88_09480); alcohol dehydrogenase: LVJ88_05470.
Aldehyde <=> Fatty acid. Aldehyde + NAD+ + H2O <=> Fatty acid + NADH + H+ (R00631, EC 1.2.1.3). Catalysed by aldehyde dehydrogenase (NAD+): LVJ88_06795, LVJ88_04720.

Name of this pathway: Fatty acid degradation - Neisseria dumasiana
KEGG pathway ndu00071
Class: Metabolism > Lipid metabolism

[Modules complete in this genome]
beta-Oxidation, acyl-CoA synthesis (M00086)
